A KEGG organism pathway
Organism: Corynebacterium lizhenjunii (Prokaryotes > Bacteria > Actinomycetota > Corynebacterium)
Projected from a reference pathway through KEGG orthologs, so not all of it need apply to this organism.

Reactions
- L-Asparagine => L-Aspartate. L-Asparagine + H2O <=> L-Aspartate + Ammonia (R00485, EC 3.5.1.1). Catalysed by L-asparaginase: G7Y31_07940.
- Glycine <=> L-Serine. 5,10-Methylenetetrahydrofolate + Glycine + H2O <=> Tetrahydrofolate + L-Serine (R00945, EC 2.1.2.1). Catalysed by glycine hydroxymethyltransferase: G7Y31_04070.

Name of this pathway: Cyanoamino acid metabolism - Corynebacterium lizhenjunii
KEGG pathway cliz00460
Class: Metabolism > Metabolism of other amino acids
